Organism: Amborella trichopoda
Source: MapMan bin assignment (PLAZA 5.0)

Genes assigned to this bin (1):
- ATR0743G258

MapMan bin: Chromatin organisation > DNA methylation > RNA-independent DNA methylation > BRAT1-BRP1 anti-silencing regulator complex > component BRAT1
Identifier: 12.5.2.6.1
Parent bin: Chromatin organisation > DNA methylation > RNA-independent DNA methylation > BRAT1-BRP1 anti-silencing regulator complex
